# Alfentanil Opioid Agonist Action Pathway (SMP0124996, PW126526)

Organism: Homo sapiens
Category: Metabolite Pathway / Drug Action

## Description
Alfentanil is used to induce and maintain anesthesia, as well as an analgesic. Alfentanil is a short-acting opioid anesthetic and analgesic derivative of fentanyl. It produces an early peak analgesic effect and fast recovery of consciousness. Alfentanil is effective as an anesthetic during surgery, for supplementation of analgesia during surgical procedures, and as an analgesic for critically ill patients. Alfentanil is a synthetic opioid analgesic. Alfentanil interacts predominately with the opioid mu-receptor. These mu-binding sites are discretely distributed in the human brain, spinal cord, and other tissues. In clinical settings, alfentanil exerts its principal pharmacologic effects on the central nervous system. Its primary actions of therapeutic value are analgesia and sedation. Alfentanil may increase the patient's tolerance for pain and decrease the perception of suffering, although the presence of the pain itself may still be recognized. In addition to analgesia, alterations in mood, euphoria and dysphoria, and drowsiness commonly occur. Alfentanil depresses the respiratory centers, depresses the cough reflex, and constricts the pupils. Alfentanil binds on pre-synaptic mu opioid receptors. Opiate receptors are coupled with G-protein receptors and function as both positive and negative regulators of synaptic transmission via G-proteins that activate effector proteins. Binding of the opiate stimulates the exchange of GTP for GDP on the G-protein complex. As the effector system is adenylate cyclase and cAMP located at the inner surface of the plasma membrane, opioids decrease intracellular cAMP by inhibiting adenylate cyclase. Subsequently, the release of nociceptive neurotransmitters such as GABA. Less GABA leads to disinhibition of dopamine cell firing in the spinal cord pain transmission neurons. This leads to less pain signaling and analgesia. Opioids close N-type voltage-operated calcium channels and open calcium-dependent inwardly rectifying potassium channels. This results in hyperpolarization and reduced neuronal excitability. Alfentanil has many sites of action where it can act on mu opioid receptors. The inhibition of A delta and C pain fibres in the dorsal horn of the spinal cord is very important as it slows the signaling of pain into the spinal cord. Alfentanil can also be used for treating cough. Symptoms of overexposure include characteristic rigidity of the skeletal muscles, cardiac and respiratory depression, and narrowing of the pupils.

## Reactions among these elements
1. Adenosine triphosphate => cAMP + Pyrophosphate; enzyme: Adenylate cyclase type 2 (ADCY2), Adenylate cyclase bound to G(s) subunit alpha (ADCY2, GNAS), Adenylate Cyclase  (ADCY10), Adenylyl cyclase complex (ADCY1, ADCY2, ADCY3, ADCY5, ADCY6, ADCY7, ADCY8, ADCY9, ADCY4)
2. Adenosine triphosphate => cAMP; enzyme: Adenylate cyclase type 2 (ADCY2)

## Proteins
Adenylate cyclase type 2 (ADCY2, Q08462); G protein-activated inward rectifier potassium channel 1 (KCNJ3, P48549); Substance-P receptor (TACR1, P25103); Mu-type opioid receptor (OPRM1, P35372); Guanine nucleotide-binding protein G(i) subunit alpha-1 (GNAI1, P63096); Adenylate cyclase

## Genes in the diagram
GABRG2, GABBR1, CACNA1B, GNB1, GNG2

## Compounds and other labels in the diagram
Activation; Adenosine triphosphate; Alfentanil; Calcium; Dopamine; Guanosine triphosphate; Inhibition; Magnesium; Methadone; Potassium; Pyrophosphate; Sodium; Substance P; γ-Aminobutyric acid

## References
PMID 20926668, PMID 14702039, PMID 15372022